Phosphatidylethanolamine biosynthesis in Lingula anatina

Class: Phospholipid metabolism. Proteins placed by automatic annotation (unreviewed entries).

Sub-pathway: phosphatidylethanolamine from CDP-diacylglycerol
Step 2 of 2: phosphatidylserine decarboxylase (EC 4.1.1.65). Genes: LOC106154011 (A0A1S3HCC9)
  a 1,2-diacyl-sn-glycero-3-phospho-L-serine + H(+) = a 1,2-diacyl-sn-glycero-3-phosphoethanolamine + CO2 [RHEA:20828]

Not placed at a step:
Other members. Genes: LOC106174244 (A0A1S3JL98)
